# One carbon pool by folate - Klebsiella aerogenes KCTC 2190
KEGG pathway eae00670
Organism: Klebsiella aerogenes KCTC 2190 (Prokaryotes > Bacteria > Enterobacteria > Klebsiella)
Projected from a reference pathway through KEGG orthologs, so not all of it need apply to this organism.
Class: Metabolism > Metabolism of cofactors and vitamins

[Methionine degradation (module M00035, complete in this genome)]
1. L-Methionine => S-Adenosyl-L-methionine. Orthophosphate + Diphosphate + S-Adenosyl-L-methionine <=> ATP + L-Methionine + H2O (R00177, EC 2.5.1.6). Catalysed by S-adenosylmethionine synthetase: EAE_03090.
2. S-Adenosyl-L-methionine => S-Adenosyl-L-homocysteine. S-Adenosyl-L-methionine + DNA cytosine <=> S-Adenosyl-L-homocysteine + 5-Methylcytosine in DNA (R04858, EC 2.1.1.37). Catalysed by DNA (cytosine-5)-methyltransferase 1: EAE_23110.
3. S-Adenosyl-L-homocysteine => L-Homocysteine. S-Adenosyl-L-homocysteine + H2O <=> Adenosine + L-Homocysteine (R00192, EC 3.13.2.1). Catalysed by adenosylhomocysteinase: EAE_23290.
4. L-Serine + L-Homocysteine => L-Cystathionine. L-Serine + L-Homocysteine <=> L-Cystathionine + H2O (R01290, EC 4.2.1.22). Catalysed by cystathionine beta-synthase: EAE_18845.

[Betaine biosynthesis, choline => betaine (module M00555, complete in this genome)]
1. Choline => Betaine aldehyde. Choline + Acceptor <=> Betaine aldehyde + Reduced acceptor (R01025, EC 1.1.99.1). Catalysed by choline dehydrogenase: EAE_13515.
2. Betaine aldehyde => Betaine. Betaine aldehyde + NAD+ + H2O <=> Betaine + NADH + 2 H+ (R02565, EC 1.2.1.8). Catalysed by betaine-aldehyde dehydrogenase: EAE_13520. Alternatively: Betaine aldehyde + NADP+ + H2O <=> Betaine + NADPH + 2 H+ (R02566, EC 1.2.1.8). Catalysed by betaine-aldehyde dehydrogenase: EAE_13520.

[C1-unit interconversion, prokaryotes (module M00140, partly present)]
1. Tetrahydrofolate <=> 5,10-Methylenetetrahydrofolate. 5,10-Methylenetetrahydrofolate + Glycine + H2O <=> Tetrahydrofolate + L-Serine (R00945, EC 2.1.2.1). Catalysed by glycine hydroxymethyltransferase: glyA (EAE_00830).
2. 5,10-Methylenetetrahydrofolate <=> 5,10-Methenyltetrahydrofolate. 5,10-Methylenetetrahydrofolate + NADP+ <=> 5,10-Methenyltetrahydrofolate + NADPH (R01220, EC 1.5.1.5). Catalysed by methylenetetrahydrofolate dehydrogenase (NADP+) / methenyltetrahydrofolate cyclohydrolase: EAE_13145.
3. 5,10-Methenyltetrahydrofolate <=> 10-Formyltetrahydrofolate. 5,10-Methenyltetrahydrofolate + H2O <=> 10-Formyltetrahydrofolate + H+ (R01655, EC 3.5.4.9). Catalysed by methylenetetrahydrofolate dehydrogenase (NADP+) / methenyltetrahydrofolate cyclohydrolase: EAE_13145.
4. 10-Formyltetrahydrofolate <=> Tetrahydrofolate. Reaction R00943. No gene is listed for this step.

[Further reactions]
L-Cystathionine => L-Cysteine. L-Cystathionine + H2O <=> L-Cysteine + Ammonia + 2-Oxobutanoate (R01001, EC 4.4.1.1). Catalysed by cystathionine gamma-lyase: EAE_18840.
5-Methyltetrahydrofolate <=> Tetrahydrofolate. 5-Methyltetrahydrofolate + L-Homocysteine <=> Tetrahydrofolate + L-Methionine (R00946, EC 2.1.1.13). Catalysed by 5-methyltetrahydrofolate--homocysteine methyltransferase: metH (EAE_08275).
Tetrahydrofolate <=> 5,10-Methylenetetrahydrofolate. [Protein]-S8-aminomethyldihydrolipoyllysine + Tetrahydrofolate <=> Dihydrolipoylprotein + 5,10-Methylenetetrahydrofolate + Ammonia (R04125, EC 2.1.2.10). Catalysed by glycine cleavage system T protein (aminomethyltransferase): gcvT (EAE_02895).
5,10-Methylenetetrahydrofolate <=> Dihydrofolate. dUMP + 5,10-Methylenetetrahydrofolate <=> Dihydrofolate + dTMP (R02101, EC 2.1.1.45). Catalysed by thymidylate synthase: thyA (EAE_02135).
Dihydrofolate <=> Tetrahydrofolate. Tetrahydrofolate + NAD+ <=> Dihydrofolate + NADH + H+ (R00936, EC 1.5.1.3). Catalysed by dihydrofolate reductase: folA (EAE_11010); dihydromonapterin reductase / dihydrofolate reductase: EAE_18090.
Dihydrofolate <=> Tetrahydrofolate. Tetrahydrofolate + NADP+ <=> Dihydrofolate + NADPH + H+ (R00939, EC 1.5.1.3). Catalysed by dihydrofolate reductase: folA; dihydromonapterin reductase / dihydrofolate reductase: EAE_18090.
5,10-Methylenetetrahydrofolate => 5-Methyltetrahydrofolate. 5-Methyltetrahydrofolate + NAD+ <=> 5,10-Methylenetetrahydrofolate + NADH + H+ (R07168, EC 1.5.1.54). Catalysed by methylenetetrahydrofolate reductase (NADH): metF (EAE_07605).
5,10-Methenyltetrahydrofolate => Folinic acid. Folinic acid <=> 5,10-Methenyltetrahydrofolate + H2O (R02300, EC 2.1.2.10). Catalysed by glycine cleavage system T protein (aminomethyltransferase): gcvT.
Folinic acid => 5,10-Methenyltetrahydrofolate. ATP + Folinic acid + H+ <=> ADP + Orthophosphate + 5,10-Methenyltetrahydrofolate (R02301, EC 6.3.3.2). Catalysed by 5-formyltetrahydrofolate cyclo-ligase: EAE_02925.
5,10-Methenyltetrahydrofolate => Tetrahydrofolate. 5'-Phosphoribosylglycinamide + 5,10-Methenyltetrahydrofolate + H2O <=> 5'-Phosphoribosyl-N-formylglycinamide + Tetrahydrofolate (R04326, EC 2.1.2.2). Catalysed by phosphoribosylglycinamide formyltransferase 1: purN (EAE_00595).
10-Formyltetrahydrofolate => Tetrahydrofolate. 10-Formyltetrahydrofolate + H2O <=> Formate + Tetrahydrofolate (R00944, EC 3.5.1.10). Catalysed by formyltetrahydrofolate deformylase: purU (EAE_16860).
10-Formyltetrahydrofolate <=> Tetrahydrofolate. 10-Formyltetrahydrofolate + 5'-Phosphoribosylglycinamide <=> Tetrahydrofolate + 5'-Phosphoribosyl-N-formylglycinamide (R04325, EC 2.1.2.2). Catalysed by phosphoribosylglycinamide formyltransferase 1: purN.
10-Formyltetrahydrofolate <=> Tetrahydrofolate. 10-Formyltetrahydrofolate + 1-(5'-Phosphoribosyl)-5-amino-4-imidazolecarboxamide <=> Tetrahydrofolate + 1-(5'-Phosphoribosyl)-5-formamido-4-imidazolecarboxamide (R04560, EC 2.1.2.3). Catalysed by phosphoribosylaminoimidazolecarboxamide formyltransferase / IMP cyclohydrolase: purH (EAE_08240).
L-Homocysteine => L-Methionine. S-Methyl-L-methionine + L-Homocysteine <=> 2 L-Methionine (R11063, EC 2.1.1.10). Catalysed by homocysteine S-methyltransferase: mmuM (EAE_12280).
Folate => Tetrahydrofolate. Tetrahydrofolate + 2 NAD+ <=> Folate + 2 NADH + 2 H+ (R00937, EC 1.5.1.3). Catalysed by dihydrofolate reductase: folA.
Folate => Tetrahydrofolate. Tetrahydrofolate + 2 NADP+ <=> Folate + 2 NADPH + 2 H+ (R00940, EC 1.5.1.3). Catalysed by dihydrofolate reductase: folA.
Folate <=> Dihydrofolate. Dihydrofolate + NAD+ <=> Folate + NADH + H+ (R02235, EC 1.5.1.3). Catalysed by dihydrofolate reductase: folA.
Folate <=> Dihydrofolate. Dihydrofolate + NADP+ <=> Folate + NADPH + H+ (R02236, EC 1.5.1.3). Catalysed by dihydrofolate reductase: folA.

[Other genes on the map]
EAE_02885: glycine dehydrogenase [K00281; EC 1.4.4.2]
EAE_11390: dihydrolipoamide dehydrogenase [K00382; EC 1.8.1.4]
EAE_02890: glycine cleavage system protein H [K02437]

[Compounds on the reference map, across all species]
Tetrahydrofolate; 5,10-Methylenetetrahydrofolate; 10-Formyltetrahydrofolate; Dihydrofolate; 5-Methyltetrahydrofolate; 5,10-Methenyltetrahydrofolate; Folate; 5-Formiminotetrahydrofolate; Folinic acid

[Modules complete in this genome]
Tetrahydrofolate biosynthesis, GTP => THF (M00126)
Methionine degradation (M00035)
Cysteine biosynthesis, homocysteine + serine => cysteine (M00338)
Betaine biosynthesis, choline => betaine (M00555)
Glycine cleavage system (M00621)

[Related pathways]
Folate biosynthesis
